A KEGG organism pathway
Organism: Amycolatopsis nalaikhensis (Prokaryotes > Bacteria > Actinomycetota > Amycolatopsis)
Projected from a reference pathway through KEGG orthologs, so not all of it need apply to this organism.
Only part of this genome's gene assignments is listed here.

## Genes
mraY (QP939_31285): phospho-N-acetylmuramoyl-pentapeptide-transferase [K01000; EC 2.7.8.13]
alr (QP939_08880): alanine racemase [K01775; EC 5.1.1.1]
murF (QP939_31280): UDP-N-acetylmuramoyl-tripeptide--D-alanyl-D-alanine ligase [K01929; EC 6.3.2.10]
murG (QP939_31300): UDP-N-acetylglucosamine--N-acetylmuramyl-(pentapeptide) pyrophosphoryl-undecaprenol N-acetylglucosamine transferase [K02563; EC 2.4.1.227]
vanA (QP939_45600): D-alanine---(R)-lactate ligase [K15739; EC 6.1.2.1]

This pathway is Vancomycin resistance - Amycolatopsis nalaikhensis.
KEGG pathway anw01502
Class: Human Diseases > Drug resistance: antimicrobial
